MapMan bin: Photosynthesis > calvin cycle > ribulose-1,5-bisphosphat carboxylase/oxygenase (RuBisCo) activity > RuBisCo assembly > auxiliary co-chaperone (CPN20)
Species: Fragaria vesca
Database: MapMan bin assignment (PLAZA 5.0)
Identifier: 1.2.1.2.2
Parent bin: Photosynthesis > calvin cycle > ribulose-1,5-bisphosphat carboxylase/oxygenase (RuBisCo) activity > RuBisCo assembly

Genes assigned to this bin (1):
- FvH4_1g09160
